Pathway: Alanine, aspartate and glutamate metabolism - Arcobacter aquimarinus
KEGG pathway aaqi00250
Organism: Arcobacter aquimarinus (Prokaryotes > Bacteria > Campylobacterota > Arcobacter)
Derived from the reference map by orthology, which does not show that the pathway is active here.
Class: Metabolism > Amino acid metabolism

## Reactions
L-Glutamate <=> Ammonia + 2-Oxoglutarate. L-Glutamate + NAD+ + H2O <=> 2-Oxoglutarate + Ammonia + NADH + H+ (R00243, EC 1.4.1.2). Catalysed by glutamate dehydrogenase: gdh2 (AAQM_0716).
L-Glutamate <=> Ammonia + 2-Oxoglutarate. L-Glutamate + NADP+ + H2O <=> 2-Oxoglutarate + Ammonia + NADPH + H+ (R00248, EC 1.4.1.13, 1.4.1.4). Catalysed by glutamate dehydrogenase (NADP+): gdhA (AAQM_0342); glutamate synthase (NADPH) large chain: gltB (AAQM_1997); glutamate synthase (NADPH) small chain: AAQM_0022, gltD (AAQM_1996).
L-Glutamine + 2-Oxoglutarate => L-Glutamate. 2 L-Glutamate + NADP+ <=> L-Glutamine + 2-Oxoglutarate + NADPH + H+ (R00114, EC 1.4.1.13). Catalysed by glutamate synthase (NADPH) large chain: gltB; glutamate synthase (NADPH) small chain: AAQM_0022, gltD.
L-Glutamate => L-Glutamine. ATP + L-Glutamate + Ammonia <=> ADP + Orthophosphate + L-Glutamine (R00253, EC 6.3.1.2). Catalysed by glutamine synthetase: glnA (AAQM_2166).
L-Glutamine => Ammonia + L-Glutamate. L-Glutamine + H2O <=> L-Glutamate + Ammonia (R00256, EC 3.5.1.2, 6.3.5.5). Catalysed by glutaminase: glsA (AAQM_2539); carbamoyl-phosphate synthase large subunit: carB (AAQM_1512); carbamoyl-phosphate synthase small subunit: carA (AAQM_0114); phosphoribosylformylglycinamidine synthase subunit PurQ / glutaminase: purQ (AAQM_2295).
L-Glutamine => Carbamoyl phosphate. 2 ATP + L-Glutamine + HCO3- + H2O <=> 2 ADP + Orthophosphate + L-Glutamate + Carbamoyl phosphate (R00575, EC 6.3.5.5). Catalysed by carbamoyl-phosphate synthase large subunit: carB; carbamoyl-phosphate synthase small subunit: carA.
2-Oxoglutaramate => 2-Oxoglutarate. 2-Oxoglutaramate + H2O <=> 2-Oxoglutarate + Ammonia (R00269, EC 3.5.1.3). Catalysed by omega-amidase: AAQM_1929.
L-Glutamine => D-Glucosamine 6-phosphate. L-Glutamine + D-Fructose 6-phosphate <=> L-Glutamate + D-Glucosamine 6-phosphate (R00768, EC 2.6.1.16). Catalysed by glutamine---fructose-6-phosphate transaminase (isomerizing): glmS (AAQM_0507).
L-Glutamine => 5-Phosphoribosylamine. 5-Phosphoribosylamine + Diphosphate + L-Glutamate <=> L-Glutamine + 5-Phospho-alpha-D-ribose 1-diphosphate + H2O (R01072, EC 2.4.2.14). Catalysed by amidophosphoribosyltransferase: purF (AAQM_2265).
2-Oxosuccinamate => Oxaloacetate. 2-Oxosuccinamate + H2O <=> Oxaloacetate + Ammonia (R00348, EC 3.5.1.3). Catalysed by omega-amidase: AAQM_1929.
L-Aspartate <=> Oxaloacetate. L-Aspartate + 2-Oxoglutarate <=> Oxaloacetate + L-Glutamate (R00355, EC 2.6.1.1). Catalysed by aspartate aminotransferase: aspB (AAQM_0956).
L-Aspartate => Oxaloacetate. L-Aspartate + H2O + Oxygen <=> Oxaloacetate + Ammonia + Hydrogen peroxide (R00357, EC 1.4.3.16). Catalysed by L-aspartate oxidase: nadB (AAQM_0959).
L-Asparagine => L-Aspartate. L-Asparagine + H2O <=> L-Aspartate + Ammonia (R00485, EC 3.5.1.1). Catalysed by L-asparaginase: AAQM_0701.
L-Aspartate => Fumarate. L-Aspartate <=> Fumarate + Ammonia (R00490, EC 4.3.1.1). Catalysed by aspartate ammonia-lyase: aspA (AAQM_0700).
L-Aspartate <=> L-Asparagine. ATP + L-Aspartate + L-Glutamine + H2O <=> AMP + Diphosphate + L-Asparagine + L-Glutamate (R00578, EC 6.3.5.4). Catalysed by asparagine synthase (glutamine-hydrolysing): asnBII (AAQM_0043).
L-Aspartate => N6-(1,2-Dicarboxyethyl)-AMP. GTP + IMP + L-Aspartate <=> GDP + Orthophosphate + N6-(1,2-Dicarboxyethyl)-AMP (R01135, EC 6.3.4.4). Catalysed by adenylosuccinate synthase: purA (AAQM_0112), AAQM_2439.
N6-(1,2-Dicarboxyethyl)-AMP => Fumarate. N6-(1,2-Dicarboxyethyl)-AMP <=> Fumarate + AMP (R01083, EC 4.3.2.2). Catalysed by adenylosuccinate lyase: purB (AAQM_0011).
L-Aspartate => N-Carbamoyl-L-aspartate. Carbamoyl phosphate + L-Aspartate <=> Orthophosphate + N-Carbamoyl-L-aspartate (R01397, EC 2.1.3.2). Catalysed by aspartate carbamoyltransferase catalytic subunit: pyrB (AAQM_0327).
L-Aspartate => N-(L-Arginino)succinate. ATP + L-Citrulline + L-Aspartate <=> AMP + Diphosphate + N-(L-Arginino)succinate (R01954, EC 6.3.4.5). Catalysed by argininosuccinate synthase: argG (AAQM_1483).
N-(L-Arginino)succinate => Fumarate. N-(L-Arginino)succinate <=> Fumarate + L-Arginine (R01086, EC 4.3.2.1). Catalysed by argininosuccinate lyase: argH (AAQM_1801).
